Hydrolases: acting on ester bonds (EC 3.1) in the metabolic network bigg_iAM_Pf480 of Plasmodium falciparum (isolate 3D7)

- Hypothetical enyme (HYPOE): pyridoxamine 5'-phosphate + H2O => pyridoxamine + phosphate [cytoplasm]. Genes: PNPase. EC 3.1.3.74
- Pyridoxine 5-phosphate phosphatase (PDXPP): pyridoxine 5'-phosphate + H2O => pyridoxine + phosphate [cytoplasm]. Genes: PNPase. EC 3.1.3.74
- Phosphoenol pyruvate phosphatase (PGAM1_PhosHydro): phosphoenolpyruvate + H2O => pyruvate + phosphate [cytoplasm]. Genes: PGM2. EC 3.1.3.60
- Pyridoxal 5-phosphate phosphatase (PYDXPP): pyridoxal 5'-phosphate + H2O => pyridoxal + phosphate [cytoplasm]. Genes: PGM2 or PNPase. EC 3.1.3.74
- Thiamin phosphatase (THMP): thiamine phosphate + H2O => thiamine + phosphate [cytoplasm]. Genes: PNPase. EC 3.1.3.100
- 3-phosphoglycerate phosphatase (3PGP): (2R)-3-phosphoglycerate + H2O => (R)-glycerate + phosphate [cytoplasm]. Genes: PGM2. EC 3.1.3.2, 3.1.3.29, 3.1.3.38
- 3 5 cyclic nucleotide phosphodiesterase (PDE2): 3',5'-cyclic dAMP + H2O => 2 H(+) + dAMP [cytoplasm]. Genes: PDEgamma or PDEbeta or PDEdelta or PF3D7_1239000. EC 3.1.4.17
- Acidphosphatase (THMDP): thiamine diphosphate + 2 H2O => H(+) + thiamine + 2 phosphate [cytoplasm]. Genes: GAP50. EC 3.1.3.2
- Glycerophosphodiester phosphodiesterase (Glycerophosphoethanolamine) (GPDDA2): glycerophosphatidylethanolamine + H2O => sn-glycerol 3-phosphate + H(+) + ethanolamine [cytoplasm]. Genes: GDPD. EC 3.1.4.46
- Alkaline phosphatase Dihydroneopterin (AKP1): 7,8-dihydroneopterin 3'-triphosphate + 3 H2O => a 7,8-dihydroneopterin + 2 H(+) + 3 phosphate [cytoplasm]. Genes: HAD3. EC 3.1.3.1
- 1,4-dihydroxy-2-napthoyl-CoA thioesterase (DHNCOAT): 1,4-dihydroxy-2-naphthoyl-CoA + H2O => CoA + H(+) + 1,4-dihydroxy-2-naphthoate [cytoplasm]. EC 3.1.2.28
- 5'-nucleotidase (GMP) (NTD9): GMP + H2O => guanosine + phosphate [cytoplasm]. Genes: ISN1. EC 3.1.3.5, 3.1.3.2
- 5'-nucleotidase (IMP) (NTD11): IMP + H2O => inosine + phosphate [cytoplasm]. Genes: ISN1. EC 3.1.3.99
- 5'-nucleotidase (AMP) (NTD7): AMP + H2O => adenosine + phosphate [cytoplasm]. Genes: PNPase. EC 3.1.3.5, 3.1.3.2
- 6-phosphogluconolactonase (PGL): 6-phospho-D-glucono-1,5-lactone + H2O => 6-phospho-D-gluconate + H(+) [cytoplasm]. Genes: GluPho. EC 3.1.1.31
- 3',5'-cyclic-nucleotide phosphodiesterase (PDE4): 3',5'-cyclic GMP + H2O => GMP + H(+) [cytoplasm]. Genes: PDEgamma or PDEalpha or PDEbeta or PDEdelta or PF3D7_1239000. EC 3.1.4.35, 3.1.4.17
- Hydroxyacylglutathione hydrolase (GLYOX): (R)-S-lactoylglutathione + H2O => (R)-lactate + H(+) + glutathione [cytoplasm]. Genes: cGLO2 or tGLO2. EC 3.1.2.6
- Hydroxyacylglutathionehydrolase(apicoplast) (GLYOXc): (R)-S-lactoylglutathione + H2O => (R)-lactate + H(+) + glutathione [chloroplast]. Genes: tGLO2. EC 3.1.2.6
- Glycerophosphodiester phosphodiesterase (Glycerophosphocholine) (GPDDA1): sn-glycerol 3-phosphocholine + H2O => sn-glycerol 3-phosphate + H(+) + choline [cytoplasm]. Genes: GDPD. EC 3.1.4.46
- Glycerophosphodiester phosphodiesterase (Glycerophosphoglycerol) (GPDDA4): sn-glycero-3-phospho-(1'-rac-glycerol) + H2O => sn-glycerol 3-phosphate + H(+) + glycerol [cytoplasm]. Genes: GDPD. EC 3.1.4.46
- 1D-myo-Inositol 4-phosphate phosphohydrolase (MI4PP): 1D-myo-inositol 4-phosphate + H2O => myo-inositol + phosphate [cytoplasm]. EC 3.1.3.25
- 1D-myo-Inositol 3-phosphate phosphohydrolase (MI3PP): 1D-myo-inositol 3-phosphate + H2O => myo-inositol + phosphate [cytoplasm]. Genes: PF3D7_0802500 or PF3D7_0705500. EC 3.1.3.25
- D-myo-Inositol-1,4,5-trisphosphate 5-phosphohydrolase (MI145PP): 1D-myo-inositol 1,4,5-trisphosphate + H2O => 1D-myo-inositol 1,4-bisphosphate + phosphate [cytoplasm]. Genes: PF3D7_0802500 or SAC1. EC 3.1.3.56, 3.1.3.36
- D-myo-Inositol-1,4-bisphosphate 1-phosphohydrolase (MI14PP): 1D-myo-inositol 1,4-bisphosphate + H2O => 1D-myo-inositol 4-phosphate + phosphate [cytoplasm]. EC 3.1.3.57
- Fructose-bisphosphatase (FBP): beta-D-fructose 1,6-bisphosphate + H2O => beta-D-fructose 6-phosphate + phosphate [cytoplasm]. Genes: PGM2. EC 3.1.3.11
- 3-hydroxyisobutyryl-CoA hydrolase (3HBCOAHL): (S)-3-hydroxyisobutanoyl-CoA + H2O => CoA + (S)-3-hydroxy-2-methylpropanoate + H(+) [cytoplasm]. Genes: PF3D7_1240000. EC 3.1.2.4
- Acid phosphatase (FMN) (ACP1_FMN): FMN + H2O => 3 H(+) + riboflavin + phosphate [cytoplasm]. Genes: PF3D7_1430300 or CPPED1. EC 3.1.3.2
- Glucose-6-phosphate phosphatase (G6PP): D-glucose 6-phosphate + H2O => D-glucose + phosphate [cytoplasm]. Genes: PNPase. EC 3.1.3.9, 3.1.3.25
- Fatty-acyl-ACP hydrolase (n-C14:0) (FA140ACPHi_1): myristoyl-[acyl-carrier protein] + H2O => acyl carrier protein + tetradecanoate [chloroplast]. EC 3.1.2.14
- 3',5'-cyclic-nucleotide phosphodiesterase (PDE1): 3',5'-cyclic AMP + H2O => AMP + H(+) [cytoplasm]. Genes: PDEgamma or PDEbeta or PDEdelta or PF3D7_1239000. EC 3.1.4.35, 3.1.4.53, 3.1.4.17
- Fatty-acyl-ACP hydrolase (n-C16:0) (FA160ACPHi_1): palmitoyl-[acyl-carrier protein] + H2O => hexadecanoate + acyl carrier protein [chloroplast]. EC 3.1.2.14
